Protein biosynthesis > organelle machinery > mitochondrial ribosome biogenesis > mitochondrial ribosome-associated proteins > ribosome biogenesis GTPase (SIN2)
Zea mays, MapMan bin assignment (MapMan store resource 537)

Identifier: 17.6.1.4.2
Parent bin: Protein biosynthesis > organelle machinery > mitochondrial ribosome biogenesis > mitochondrial ribosome-associated proteins

Genes assigned to this bin (1):
- LOC100284867 (GTPase family protein)
